MapMan bin: Protein homeostasis > ubiquitin-proteasome system > ubiquitin-fold protein conjugation > ubiquitin conjugation (ubiquitylation) > ubiquitin-ligase E3 activities > RING-domain E3 ligase activities > RING-v-class E3 ligase
Species: Beta vulgaris
Database: MapMan bin assignment (PLAZA 5.0)
Identifier: 19.2.2.1.4.3.4
Parent bin: Protein homeostasis > ubiquitin-proteasome system > ubiquitin-fold protein conjugation > ubiquitin conjugation (ubiquitylation) > ubiquitin-ligase E3 activities > RING-domain E3 ligase activities

Genes assigned to this bin (11):
EL10Ac3g07156 EL10Ac9g21085 EL10Ac3g06084 EL10Ac9g22506 EL10Ac6g14245 EL10Ac6g13207 EL10Ac3g06573 EL10Ac5g11020 EL10As5g23520 EL10Ac9g22889 EL10Ac7g16539
